Protein lipoylation via endogenous pathway in Corynebacterium maris DSM 45190

Class: Protein modification. Proteins placed by automatic annotation (unreviewed entries).

Sub-pathway: protein N(6)-(lipoyl)lysine from octanoyl-[acyl-carrier-protein]
Step 1 of 2: lipoyl(octanoyl) transferase (EC 2.3.1.181). Genes: lipB (B841_08990, S5TK44)
  octanoyl-[ACP] + L-lysyl-[protein] = N(6)-octanoyl-L-lysyl-[protein] + holo-[ACP] + H(+) [RHEA:17665]
Step 2 of 2: lipoyl synthase (EC 2.8.1.8). Genes: lipA (B841_08995, S5SW15)
  [[Fe-S] cluster scaffold protein carrying a second [4Fe-4S](2+) cluster] + N(6)-octanoyl-L-lysyl-[protein] + 2 oxidized [2Fe-2S]-[ferredoxin] + 2 S-adenosyl-L-methionine + 4 H(+) = [[Fe-S] cluster scaffold protein] + N(6)-[(R)-dihydrolipoyl]-L-lysyl-[protein] + 4 Fe(3+) + 2 hydrogen sulfide + 2 5'-deoxyadenosine + 2 L-methionine + 2 reduced [2Fe-2S]-[ferredoxin] [RHEA:16585]
